One subsystem of EMBL GEMs Chlorobium phaeovibrioides DSM 265, a genome-scale metabolic model of Chlorobium phaeovibrioides DSM 265: 8 reactions and 5 genes.
The model file names no subsystems; reactions are grouped by the subsystem or pathway that their identifiers have in BiGG, VMH, KEGG or MetaCyc, so a group may be only a fragment of its pathway.

- L-Alanine + H2O + NAD+ → H+ + NADH + Ammonium + Pyruvate in the cytosol. L-alanine dehydrogenase (EC 1.4.1.1), encoded by WP_011890387.1.
- Acetyl-CoA + H2O + Pyruvate → CoA + H+ + Citramalate in the cytosol. Citramalate synthase, encoded by WP_011890412.1.
- Citramalate ⇌ H2O + Citraconate in the cytosol. Citramalate dehydratase, no gene assigned.
- H2O + Citraconate ⇌ D-erythro-3-Methylmalate in the cytosol. 3-methylmalate hydratase (EC 4.2.1.35), no gene assigned.
- NAD+ + D-erythro-3-Methylmalate → H+ + NADH + 2-methyl-3-oxosuccinate in the cytosol. 3-methylmalate dehydrogenase (EC 1.1.1), encoded by WP_011890408.1.
- H+ + 2-methyl-3-oxosuccinate → 2-Oxobutanoate + CO2 in the cytosol. 2-methyl-3-oxosuccinate decarboxylation (EC 4.1.1.3), spontaneous (no gene).
- N2-Acetyl-L-ornithine + L-Glutamate ⇌ N-Acetyl-L-glutamate + Ornithine in the cytosol. Ornithine transacetylase (EC 2.3.1.35), encoded by WP_011890118.1 or WP_011890132.1.
- L-Homoserine + O-Phospho-L-serine → O-Phospho-L-homoserine + L-Serine in the cytosol. Phosphoserine:homoserine phosphotransferase, no gene assigned.

Genes: WP_011890408.1, WP_011890387.1, WP_011890412.1, WP_011890118.1, WP_011890132.1

Subsystem: Amino Acid Metabolism